Organism: Triticum dicoccoides
Source: MapMan bin assignment (PLAZA 5.0)

Genes assigned to this bin (1):
- LOC119336731 (ribonuclease E/G-like protein, chloroplastic)

MapMan bin: RNA processing > organelle machinery > ribonuclease activities > endoribonuclease (RNase E)
Identifier: 16.11.1.3
Parent bin: RNA processing > organelle machinery > ribonuclease activities
